Riboflavin biosynthesis in Pseudotabrizicola algicola

Class: Cofactor biosynthesis. Proteins placed by automatic annotation (unreviewed entries).

Sub-pathway: 2-hydroxy-3-oxobutyl phosphate from D-ribulose 5-phosphate
Step 1 of 1: 3,4-dihydroxy-2-butanone-4-phosphate synthase (EC 4.1.99.12). Genes: ribB (G3572_06235, A0A6B3RNR6)
  D-ribulose 5-phosphate = (2S)-2-hydroxy-3-oxobutyl phosphate + formate + H(+) [RHEA:18457]

Sub-pathway: 5-amino-6-(D-ribitylamino)uracil from GTP
Step 1 of 4: GTP cyclohydrolase II (EC 3.5.4.25). Genes: ribA (G3572_11100, A0A6B3RRY0)
  GTP + 4 H2O = 2,5-diamino-6-hydroxy-4-(5-phosphoribosylamino)-pyrimidine + formate + 2 phosphate + 3 H(+) [RHEA:23704]
Step 2 of 4: diaminohydroxyphosphoribosylaminopyrimidine deaminase (EC 3.5.4.26); 5-amino-6-(5-phosphoribosylamino)uracil reductase (EC 1.1.1.193). Genes: ribD (G3572_16710, A0A6B3RRD3)
  2,5-diamino-6-hydroxy-4-(5-phosphoribosylamino)-pyrimidine + H2O + H(+) = 5-amino-6-(5-phospho-D-ribosylamino)uracil + NH4(+) [RHEA:21868]
  5-amino-6-(5-phospho-D-ribitylamino)uracil + NADP(+) = 5-amino-6-(5-phospho-D-ribosylamino)uracil + NADPH + H(+) [RHEA:17845]

Sub-pathway: riboflavin from 2-hydroxy-3-oxobutyl phosphate and 5-amino-6-(D-ribitylamino)uracil
Step 1 of 2: 6,7-dimethyl-8-ribityllumazine synthase (EC 2.5.1.78). Genes: ribH (G3572_06230, A0A6B3RIB8)
  (2S)-2-hydroxy-3-oxobutyl phosphate + 5-amino-6-(D-ribitylamino)uracil = 6,7-dimethyl-8-(1-D-ribityl)lumazine + phosphate + 2 H2O + H(+) [RHEA:26152]
